A KEGG organism pathway
Organism: Morus notabilis (Eukaryotes > Plants > Eudicots > Mulberry family)
Genes are placed on KEGG's reference pathway by orthology. The organism may not use every step.
Only part of this genome's gene assignments is listed here.

[Reaction sequence 1 (genes listed for only part of it)]
Step 1: L-Methionine => S-Adenosyl-L-methionine. Orthophosphate + Diphosphate + S-Adenosyl-L-methionine <=> ATP + L-Methionine + H2O (R00177, EC 2.5.1.6). Catalysed by S-adenosylmethionine synthetase: 21386808, 21397030, 21405367, 21407849.
Step 2: S-Adenosyl-L-methionine => Nicotianamine. 3 S-Adenosyl-L-methionine <=> 3 5'-Methylthioadenosine + Nicotianamine (R00075, EC 2.5.1.43). Catalysed by nicotianamine synthase: 21385396, 21405701.
Step 3: Nicotianamine => 3''-Deamino-3''-oxonicotianamine. Reaction R07277.
Step 4: 3''-Deamino-3''-oxonicotianamine => 2'-Deoxymugineic acid. 2'-Deoxymugineic acid + NAD+ <=> 3''-Deamino-3''-oxonicotianamine + NADH + H+ (R07141, EC 1.1.1.285). Catalysed by 3''-deamino-3''-oxonicotianamine reductase: 21393490, 21395471. Alternatively: 2'-Deoxymugineic acid + NADP+ <=> 3''-Deamino-3''-oxonicotianamine + NADPH + H+ (R07142, EC 1.1.1.285). Catalysed by 3''-deamino-3''-oxonicotianamine reductase: 21393490, 21395471.
Step 5: 2'-Deoxymugineic acid => Mugineic acid. Reaction R07185.
Step 6: Mugineic acid => 3-Epihydroxymugineic acid. Reaction R07186.
Step 7: From the product of step 4: 2'-Deoxymugineic acid => 3-Epihydroxy-2'-deoxymugineic acid. Reaction R07187.
Step 8: 3-Epihydroxy-2'-deoxymugineic acid => 3-Epihydroxymugineic acid. Reaction R12826.

[Further reactions]
* (S)-2,3-Epoxysqualene <=> beta-Amyrin (R06469, EC 5.4.99.39). Catalysed by beta-amyrin synthase: 112094630, 112094634, 112094688, 112094692, 21394597, 21395405, 21397009, 21397010, 21397013.
* beta-Amyrin => Oleanolic acid. beta-Amyrin + 3 Oxygen + 3 [Reduced NADPH---hemoprotein reductase] <=> Oleanolic acid + 3 [Oxidized NADPH---hemoprotein reductase] + 4 H2O (R10924, EC 1.14.14.126). Catalysed by beta-amyrin 28-monooxygenase: 21387441, 21400536, 21408617, 21408619.
* (+)-Pinoresinol => Lariciresinol. Lariciresinol + NADP+ <=> (+)-Pinoresinol + NADPH + H+ (R10225, EC 1.23.1.1). Catalysed by pinoresinol/lariciresinol reductase: 21405631, 21405632, 21405639.
* Lariciresinol => Secoisolariciresinol. Secoisolariciresinol + NADP+ <=> Lariciresinol + NADPH + H+ (R10226, EC 1.23.1.2). Catalysed by pinoresinol/lariciresinol reductase: 21405631, 21405632, 21405639.
* (-)-Pinoresinol => (-)-Lariciresinol. (-)-Lariciresinol + NADP+ <=> (-)-Pinoresinol + NADPH + H+ (R10227, EC 1.23.1.3). Catalysed by pinoresinol/lariciresinol reductase: 21405631, 21405632, 21405639.
* (-)-Lariciresinol => (+)-Secoisolariciresinol. (+)-Secoisolariciresinol + NADP+ <=> (-)-Lariciresinol + NADPH + H+ (R10228, EC 1.23.1.4). Catalysed by pinoresinol/lariciresinol reductase: 21405631, 21405632, 21405639.
* cis-beta-D-Glucosyl-2-hydroxycinnamate => cis-2-Hydroxycinnamate. cis-beta-D-Glucosyl-2-hydroxycinnamate + H2O <=> cis-2-Hydroxycinnamate + D-Glucose (R04998, EC 3.2.1.21). Catalysed by beta-glucosidase: 112091302, 112091394, 112092781, 112093247, 112094672, 21385982, 21390079, 21390946, 21395039, 21401354, 21401355, 21401356, 21402010, 21402017, 21404003, 21406440, 21408363; beta-glucosidase: 112093122, 21392687, 21397856, 21397857, 21399209, 21403136, 21404893; beta-glucosidase: 21396076, 21400400.
* Feruloyl-CoA => 6-Hydroxyferuloyl-CoA. Feruloyl-CoA + 2-Oxoglutarate + Oxygen <=> 6-Hydroxyferuloyl-CoA + Succinate + CO2 (R11549, EC 1.14.11.61). Catalysed by feruloyl-CoA 6-hydroxylase: 112090580, 112091386, 112091846, 112092533, 112092542, 112093530, 112095114, 21412228, 21412376.
* Scopoletin => Scopolin. UDP-glucose + Scopoletin <=> UDP + Scopolin (R03594, EC 2.4.1.128). Catalysed by scopoletin glucosyltransferase: 21410096, 21410098, 21410100, 21410103, 21410105.
* Scopoletin => Fraxetin. Scopoletin + 2-Oxoglutarate + Oxygen <=> Fraxetin + Succinate + CO2 (R12222, EC 1.14.11.60). Catalysed by scopoletin 8-hydroxylase: 21399318.
* Fraxetin => Sideretin. Fraxetin + [Reduced NADPH---hemoprotein reductase] + Oxygen <=> Sideretin + [Oxidized NADPH---hemoprotein reductase] + H2O (R12223, EC 1.14.14.164). Catalysed by fraxetin 5-hydroxylase: 112091840, 21404129.
* 3-Dehydroshikimate => 3,5-Dehydroshikimate. 3-Dehydroshikimate + NADP+ <=> 3,5-Dehydroshikimate + NADPH + H+ (R12885, EC 1.1.1.25). Catalysed by 3-dehydroquinate dehydratase / shikimate dehydrogenase: 112091771, 21390138, 21393513, 21403346.
* Gallate => 1-O-Galloyl-beta-D-glucose. UDP-glucose + Gallate <=> UDP + 1-O-Galloyl-beta-D-glucose (R03297, EC 2.4.1.136). Catalysed by gallate 1-beta-glucosyltransferase: 112091564.

Name of this pathway: Biosynthesis of various plant secondary metabolites - Morus notabilis
KEGG pathway mnt00999
Class: Metabolism > Biosynthesis of other secondary metabolites
